MAPK signaling pathway - Betta splendens (Siamese fighting fish)
KEGG pathway bspl04010
Organism: Betta splendens (Siamese fighting fish) (Eukaryotes > Animals > Fishes > other Teleostei)
The steps and any description are KEGG's general ones. This genome's genes are matched to them by orthology.
Class: Environmental Information Processing > Signal transduction

[Interactions and regulation (reference wiring, genes placed by orthology)]
3',5'-Cyclic AMP activates rapgef2b and prkacbb group (prkacbb, prkacab, prkacba, prkacaa).
rapgef2b activates kras group (kras, rras2, rras, mrasa, 114857388 [HRAS], zgc:55558).
kras group activates braf, raf1a and araf.
araf activates map2k1 and map2k2b/map2k2a by phosphorylation.
map2k2b/map2k2a phosphorylates mapk3/mapk1.
mapk3/mapk1 binds lamtor3.
mapk3/mapk1 phosphorylates 114845804 [MAPT], stmn1b/stmn1a, pla2g4ab/114861077 [PLA2G4], mknk2b/mknk1, rps6ka1 group (rps6ka1, rps6ka3b, rps6kal, 114852037 [RPS6KA]), elk1, elk4 and the complex of myca/mych + max/114848955 [MAX].
lamtor3 binds map2k1 and map2k2b/map2k2a.
map2k1 phosphorylates mapk3/mapk1.
rps6ka1 group phosphorylates atf4a/atf4b.
mknk2b/mknk1 phosphorylates atf4a/atf4b.
raf1a phosphorylates map2k1 and map2k2b/map2k2a.
braf phosphorylates map2k1 and map2k2b/map2k2a.
prkacbb group phosphorylates rap1aa/114855366 [RAP1A]/114862548 [RAP1B].
rap1aa/114855366 [RAP1A]/114862548 [RAP1B] activates braf.
Diacylglycerol activates prkcaa group (prkcaa, prkcab, prkcg, 114852795 [PRKCB], 114860819 [PRKCB]) and prkacbb group.
prkcaa group phosphorylates kras group and raf1a.
cacna1ab group (cacna1ab, cacna1aa, cacna1bb, cacna1c, cacna1da, cacna1db, cacna1fb, cacna1fa, cacna1g, cacna1ha, cacna1ia, cacna2d1a, cacna2d2a, cacna2d3, cacna2d3a, cacna2d4a, cacnb1, cacnb2a, cacnb4a, cacng1a, cacng1b, cacng2a, cacng3a, cacng3b, cacng5b, cacng6b, cacng7b, cacng8b, 114867832 [CACNA1I], 114858880 [CACNA1S], 114857729 [CACNA2D1], 114856153 [CACNA2D2], 114857517 [CACNA2D4], 114851089 [CACNB4], 114858864 [CACNG2], 114860255 [CACNG4], 114860515 [CACNG4], 114859672 [CACNG5], 114866159 [CACNG6], 114866124 [CACNG8]) is linked to rasgrf1/rasgrf2a/114852224 [RASGRF1] and rasgrp4/114848725 [RASGRP1]/114846438 [RASGRP2] via Calcium cation.
rasgrp4/114848725 [RASGRP1]/114846438 [RASGRP2] activates kras group.
rasgrf1/rasgrf2a/114852224 [RASGRF1] activates kras group.
egf group (egf, tgfa, fgf1a, fgf2, fgf8a, fgf7, fgf3, fgf4, fgf8b, fgf22, fgf5, fgf20b, fgf24, fgf18a, fgf16, fgf10a, fgf19, fgf21, fgf23, ngfb, ngfa, bdnf, ntf3, insb, ins, igf3, igf1, igf2b, pdgfab, pdgfba, pdgfc, pdgfd, kitlga, pgfa, vegfab, vegfba, pgfb, hgfb, hgfa, angpt4, angpt1, angpt2a, angpt2b, efna3b, efna1b, efna2a, efna5b, efna1a, efna3a, gdnfa, 114863052 [EREG], 114857058 [FGF], 114861735 [FGF], 114862875 [FGF], 114863069 [FGF], 114864954 [FGF], 114857057 [FGF23], 114869723 [INS], 114862573 [PDGFA], 114861500 [KITLG], 114842808 [VEGFA], 114846083 [VEGFC_D], 114855469 [ANGPT1], si:dkey-246i14.3, 114854014 [EFNA], 114866888 [EFNA], 114863240 [GDNF], 114845135 [NRTN]) activates egfra group (egfra, erbb2, erbb3a, erbb3b, fgfr1a, fgfr1b, fgfr2, fgfr3, fgfr4, nradd, ngfra, ntrk1, ntrk2a, ntrk2b, insra, insrb, igf1rb, igf1ra, pdgfra, pdgfrb, csf1ra, csf1rb, kitb, kita, flt3, flt1, kdrl, flt4, kdr, met, epha2a, epha2b, ret, 114853312 [EGFR], 114843967 [ERBB4], 114847230 [ERBB4], si:ch211-167j9.5, 114846074 [NGFR], 114869682 [PDGFRB]).
gna12a group (gna12a, gng12a, gng12b, 114859994 [GNG12]) activates rasa2.
rasa2 inhibits kras group.
sos2/114857221 [SOS] binds grb2b.
sos2/114857221 [SOS] activates kras group.
grb2b binds egfra group.
nf1a inhibits kras group.
rasa1a inhibits kras group.
ptprr group (ptprr, ptpn5, dusp3a, 114858306 [PTPN7], 114860645 [DUSP3]) inhibits mapk3/mapk1 by dephosphorylation.
dusp1 group (dusp1, dusp7, dusp8a, dusp5, dusp2, dusp16, dusp4, dusp6, dusp10, 114858316 [DUSP2S], si:ch211-195b15.8) inhibits mapk3/mapk1 by dephosphorylation.
hsc70 group (hsc70, hspa1b, hspa8b, 114860656 [HSPA1_6_8], 114860658 [HSPA1_6_8], 114860670 [HSPA1_6_8]) inhibits mapk8a group (mapk8a, mapk8b, mapk9, mapk10).
mapk8a group binds mapk8ip3 and crkl/crk/114869270 [CRK].
mapk8a group phosphorylates jun group (jun, june, fosaa, 114844877 [JUN], 114849947 [FOS], 114849948 [FOS]), 114844828 [JUND]/114853631 [JUND], elk1 and tp53/114846247 [TP53]/114860643 [TP53].
mapk8a group inhibits nfatc1/114843298 [NFATC1] and nfatc3a/nfatc3b by phosphorylation.
ppp3cca group (ppp3cca, ppp3cb, ppp3ccb, ppp3ca, ppp3r1b, 114868420 [PPP3C], 114870679 [PPP3R]) dephosphorylates nfatc1/114843298 [NFATC1] and nfatc3a/nfatc3b.
The complex of srfb/114857604 [SRF] + elk4 + elk1 induces expression of fosaa/114849947 [FOS]/114849948 [FOS].
srfb/114857604 [SRF] binds elk1 and elk4.
rac1a group (rac1a, rac1b, cdc42l, rac2, 114855655 [CDC42], 114859401 [CDC42], 114866173 [CDC42], 114861634 [RAC2], 114861642 [RAC2], 114861647 [RAC2], 114845979 [RAC3]) activates pak1 group (pak1, pak2b, 114848280 [PAK2], 114848975 [PAK2]).
pak1 group phosphorylates map3k2/map3k22/map3k3.
map3k9/map3k10/map3k21 phosphorylates map2k7.
map2k7 binds mapk8ip3.
map2k7 phosphorylates mapk8a group.
map3k8 phosphorylates map3k14b/map3k14a, ikbkb group (ikbkb, ikbkg, 114845361 [IKBKA], 114870842 [IKBKA]), map2k1 and map2k2b/map2k2a.
ikbkb group acts indirectly on nfkb1 group (nfkb1, nfkb2, rela, relb).
map3k14b/map3k14a acts indirectly on nfkb1 group.
map3k14b/map3k14a phosphorylates ikbkb group.
ppm1aa/ppm1na/ppm1nb inhibits map2k6/114860381 [MAP2K6], map2k7 and map2k4b/map2k4a by dephosphorylation.
map2k4b/map2k4a binds mapk8ip3, crkl/crk/114869270 [CRK], flna and arrb2b/114869054 [ARRB].
map2k4b/map2k4a phosphorylates mapk8a group.
map2k6/114860381 [MAP2K6] phosphorylates mapk14b group (mapk14b, mapk12a, mapk13, mapk14a, mapk11, zgc:171775, 114861856 [P38]).
mapk14b group phosphorylates atf2, elk1, tp53/114846247 [TP53]/114860643 [TP53], elk4, ddit3, max/114848955 [MAX], mef2cb/mef2ca, mapkapk5, mapkapk2a/mapkapk3/114855186 [MAPKAPK3], rps6ka5/rps6ka4 and cdc25b.
rps6ka5/rps6ka4 phosphorylates atf4a/atf4b.
mapkapk2a/mapkapk3/114855186 [MAPKAPK3] phosphorylates hspb1/114866463 [HSPB1] and atf4a/atf4b.
mapkapk5 phosphorylates hspb1/114866463 [HSPB1].
mapk8ip1b/mapk8ip1a binds mapk8a group, map2k7 and 114870725 [MAP3K11].
114870725 [MAP3K11] binds mapk8ip3.
114870725 [MAP3K11] phosphorylates map2k7.
dusp7 group (dusp7, dusp8a, dusp5, dusp2, dusp16, dusp4, dusp10, 114858316 [DUSP2S], si:ch211-195b15.8) inhibits mapk8a group and mapk14b group by dephosphorylation.
mecom inhibits mapk8a group.
tnfa activates tnfrsf1a/si:ch211-112c15.8.
tnfrsf1a/si:ch211-112c15.8 is linked to tradd (relation type not given).
tradd activates traf2b/114845605 [TRAF2]/114866528 [TRAF2].
tradd indirectly activates casp3a/casp3b.
casp3a/casp3b activates stk3/114855703 [STK4] and pak1 group.
traf2b/114845605 [TRAF2]/114866528 [TRAF2] activates map4k2, map3k5/si:ch211-1i11.3 and tab1.
tab1 activates map3k7/114848301 [MAP3K7].
map3k7/114848301 [MAP3K7] phosphorylates map3k14b/map3k14a, ikbkb group, map2k6/114860381 [MAP2K6] and nlk2/114860083 [NLK]/114860653 [NLK].
map3k5/si:ch211-1i11.3 phosphorylates map2k6/114860381 [MAP2K6].
114863211 [IL1B] activates 114847513 [IL1R1]/114868316 [IL1RAP].
114847513 [IL1R1]/114868316 [IL1RAP] activates myd88.
myd88 activates irak1/irak4.
irak1/irak4 indirectly activates traf6.
traf6 binds tab1.
faslg/cd40lg activates 114842188 [TNFRSF6].
114842188 [TNFRSF6] activates daxx.
daxx activates map3k5/si:ch211-1i11.3.
tgfb1a group (tgfb1a, tgfb2, tgfb5, tgfb3, 114849930 [TGFB3]) activates tgfbr2l/tgfbr1b/114865692 [TGFBR2].
tgfbr2l/tgfbr1b/114865692 [TGFBR2] activates daxx.
map3k12/map3k13/114856403 [MAP3K12] phosphorylates map2k7.
map3k20a/114843851 [ZAK] phosphorylates map2k7.
akt3a group (akt3a, akt1, akt3b, akt2, 114869279 [AKT]) inhibits map3k5/si:ch211-1i11.3 and map2k4b/map2k4a by phosphorylation.
ptprr group inhibits mapk8a group and mapk14b group by dephosphorylation.
gadd45aa group (gadd45aa, gadd45ab, gadd45ga, gadd45gb.1, 114848999 [GADD45], 114854665 [GADD45], 114867359 [GADD45]) activates map3k4.
map3k4 activates map2k6/114860381 [MAP2K6] by phosphorylation.
tab2 binds traf6.
tab2 activates map3k7/114848301 [MAP3K7].
ecsit binds traf6.
taok2b group (taok2b, taok3a, taok3b, taok1a, taok1b, 114860082 [TAO]) activates map2k6/114860381 [MAP2K6] by phosphorylation.
ppm1bb/ppm1ba inhibits map3k7/114848301 [MAP3K7] by dephosphorylation.
ppp5c inhibits map3k5/si:ch211-1i11.3 by dephosphorylation.
map2k5 phosphorylates mapk7.
mapk7 phosphorylates nr4a1/114856029 [NR4A1].

[Genes]
casp3a (114858837): caspase-3a [K02187; EC 3.4.22.56]
casp3b (114864529): caspase-3b isoform X1 [K02187; EC 3.4.22.56]
daxx (114866097): death-associated protein 6 [K02308]
nfkb1 (114864181): nuclear factor NF-kappa-B p105 subunit [K02580]
ngfb (114855121): nerve growth factor, beta [K02582]
ngfa (114858453): nerve growth factor, beta [K02582]
nradd (114843540): tumor necrosis factor receptor superfamily member 16 [K02583]
114846074: tumor necrosis factor receptor superfamily member 16 [K02583]
ngfra (114860671): tumor necrosis factor receptor superfamily member 16 [K02583]
prkcaa (114846545): protein kinase C, alpha, a isoform X3 [K02677; EC 2.7.11.13]
prkcab (114860469): protein kinase C alpha type isoform X1 [K02677; EC 2.7.11.13]
114857388: GTPase HRas [K02833]
sos2 (114848630): son of sevenless homolog 2 [K03099]
114857221: son of sevenless [K03099]
tnfa (114865591): tumor necrosis factor a (TNF superfamily, member 2) [K03156]
tnfrsf1a (114842944): tumor necrosis factor receptor superfamily member 1A isoform X1 [K03158]
si:ch211-112c15.8 (114858902): tumor necrosis factor receptor superfamily member 1A [K03158]
tradd (114852268): tumor necrosis factor receptor type 1-associated DEATH domain protein [K03171]
114845605: TNF receptor-associated factor 2-like isoform X1 [K03173; EC 2.3.2.27]
114866528: TNF receptor-associated factor 2-like [K03173; EC 2.3.2.27]
traf2b (114866591): TNF receptor-associated factor 2 [K03173; EC 2.3.2.27]
traf6 (114852159): TNF receptor-associated factor 6 isoform X1 [K03175; EC 2.3.2.27]
ntrk1 (114842814): high affinity nerve growth factor receptor isoform X1 [K03176; EC 2.7.10.1]
hsc70 (114843373): heat shock cognate 71 kDa protein [K03283]
hspa1b (114859425): heat shock 70 kDa protein-like [K03283]
114860656: heat shock 70 kDa protein 1 [K03283]
114860658: heat shock 70 kDa protein 1 [K03283]
114860670: heat shock 70 kDa protein 1 [K03283]
hspa8b (114868306): heat shock protein family A (Hsp70) member 8b [K03283]
cacna1ab (114853499): voltage-dependent calcium channel P/Q type alpha-1A [K04344]
cacna1aa (114860026): voltage-dependent calcium channel P/Q type alpha-1A [K04344]
prkacbb (114845099): protein kinase, cAMP-dependent, catalytic, beta b [K04345; EC 2.7.11.11]
prkacab (114851831): cAMP-dependent protein kinase catalytic subunit alpha [K04345; EC 2.7.11.11]
prkacba (114854454): protein kinase, cAMP-dependent, catalytic, beta a isoform X2 [K04345; EC 2.7.11.11]
prkacaa (114861092): protein kinase, cAMP-dependent, catalytic, alpha, genome duplicate a isoform X1 [K04345; EC 2.7.11.11]
gna12a (114858608): guanine nucleotide-binding protein subunit alpha-12a isoform X1 [K04346]
gng12a (114845080): guanine nucleotide-binding protein G(I)/G(S)/G(O) subunit gamma-12a [K04347]
gng12b (114853267): guanine nucleotide-binding protein G(I)/G(S)/G(O) subunit gamma-12 isoform X1 [K04347]
114859994: guanine nucleotide-binding protein G(I)/G(S)/G(O) subunit gamma-7-like [K04347]
ppp3cca (114862804): protein phosphatase 3, catalytic subunit, gamma isozyme, a isoform X1 [K04348; EC 3.1.3.16]
ppp3cb (114864179): serine/threonine-protein phosphatase 2B catalytic subunit beta isoform isoform X1 [K04348; EC 3.1.3.16]
ppp3ccb (114866524): protein phosphatase 3, catalytic subunit, gamma isozyme, b isoform X1 [K04348; EC 3.1.3.16]
114868420: protein phosphatase 3 catalytic subunit alpha isoform X2 [K04348; EC 3.1.3.16]
ppp3ca (114869718): protein phosphatase 3 catalytic subunit alpha isoform X1 [K04348; EC 3.1.3.16]
114852224: Ras-specific guanine nucleotide-releasing factor 1 [K04349]
rasgrf1 (114857357): Ras-specific guanine nucleotide-releasing factor 1 [K04349]
114848725: RAS guanyl-releasing protein 1 [K04350]
rasgrp4 (114868422): RAS guanyl-releasing protein 1 [K04350]
rasa1a (114862064): Ras GTPase-activating protein 1 [K04352]
114855366: ras-related protein Rap-1A-like [K04353]
rap1aa (114858554): RAP1A, member of RAS oncogene family a [K04353]
bdnf (114852405): brain-derived neurotrophic factor [K04355]
ntf3 (114861374): neurotrophin 3 [K04356]
egf (114864025): epidermal growth factor [K04357]
fgf8a (114841939): fibroblast growth factor [K04358]
fgf7 (114842710): fibroblast growth factor [K04358]
fgf3 (114852308): fibroblast growth factor [K04358]
fgf4 (114852778): fibroblast growth factor [K04358]
fgf8b (114853204): fibroblast growth factor [K04358]
fgf22 (114854096): fibroblast growth factor [K04358]
114857058: fibroblast growth factor [K04358]
114861735: fibroblast growth factor [K04358]
fgf5 (114862351): fibroblast growth factor [K04358]
114862875: fibroblast growth factor [K04358]
114863069: fibroblast growth factor [K04358]
fgf20b (114864121): fibroblast growth factor [K04358]
fgf24 (114864841): fibroblast growth factor [K04358]
114864954: fibroblast growth factor [K04358]
fgf18a (114865040): fibroblast growth factor [K04358]
fgf16 (114865091): fibroblast growth factor [K04358]
fgf10a (114866838): fibroblast growth factor [K04358]
pdgfab (114860735): platelet-derived growth factor subunit A [K04359]
114862573: platelet-derived growth factor subunit A [K04359]
ntrk2a (114861658): neurotrophic tyrosine kinase, receptor, type 2a isoform X1 [K04360; EC 2.7.10.1]
ntrk2b (114866706): neurotrophic tyrosine kinase, receptor, type 2b [K04360; EC 2.7.10.1]
egfra (114844700): epidermal growth factor receptor [K04361; EC 2.7.10.1]
114853312: melanoma receptor tyrosine-protein kinase-like [K04361; EC 2.7.10.1]
fgfr1a (114861756): fibroblast growth factor receptor 1-A isoform X1 [K04362; EC 2.7.10.1]
fgfr1b (114866928): fibroblast growth factor receptor 1b [K04362; EC 2.7.10.1]
pdgfra (114854622): platelet-derived growth factor receptor alpha isoform X1 [K04363; EC 2.7.10.1]
grb2b (114860300): growth factor receptor-bound protein 2b [K04364]
braf (114861505): serine/threonine-protein kinase B-raf isoform X1 [K04365; EC 2.7.11.1]
raf1a (114858281): raf-1 proto-oncogene, serine/threonine kinase a isoform X1 [K04366; EC 2.7.11.1]
map2k1 (114857278): dual specificity mitogen-activated protein kinase kinase 1 isoform X1 [K04368; EC 2.7.12.2]
map2k2b (114845208): dual specificity mitogen-activated protein kinase kinase 2b [K04369; EC 2.7.12.2]
map2k2a (114853520): dual specificity mitogen-activated protein kinase kinase 2a [K04369; EC 2.7.12.2]
lamtor3 (114848513): ragulator complex protein LAMTOR3 [K04370]
mapk3 (114860359): mitogen-activated protein kinase 3 [K04371; EC 2.7.11.24]
mapk1 (114861888): mitogen-activated protein kinase 1 isoform X1 [K04371; EC 2.7.11.24]
mknk2b (114853215): MAP kinase-interacting serine/threonine-protein kinase 2b isoform X1 [K04372; EC 2.7.11.1]
mknk1 (114854048): MAP kinase-interacting serine/threonine-protein kinase 1 [K04372; EC 2.7.11.1]
rps6ka1 (114848818): ribosomal protein S6 kinase alpha-1 isoform X6 [K04373; EC 2.7.11.1]
114852037: ribosomal protein S6 kinase alpha-2-like [K04373; EC 2.7.11.1]
rps6ka3b (114853574): ribosomal protein S6 kinase alpha-3 isoform X1 [K04373; EC 2.7.11.1]
rps6kal (114864293): ribosomal protein S6 kinase alpha-6 isoform X1 [K04373; EC 2.7.11.1]
atf4a (114858846): cyclic AMP-dependent transcription factor ATF-4 [K04374]
atf4b (114860234): activating transcription factor 4b [K04374]
elk1 (114858922): ETS domain-containing protein Elk-1 [K04375]
elk4 (114855252): ETS domain-containing protein Elk-4 [K04376]
myca (114854531): transcriptional regulator Myc-A isoform X1 [K04377]
mych (114855486): myelocytomatosis oncogene homolog [K04377]
srfb (114842129): serum response factor b isoform X1 [K04378]
114857604: serum response factor-like isoform X1 [K04378]
fosaa (114849092): protein c-Fos [K04379]
114849947: protein c-Fos-like isoform X1 [K04379]
114849948: protein c-Fos-like [K04379]
114845804: microtubule-associated protein tau-like isoform X1 [K04380]
stmn1b (114842502): stathmin 1b [K04381]
stmn1a (114865441): stathmin [K04381]
114847513: interleukin 1 receptor type I [K04386]
tgfbr2l (114846902): TGF-beta receptor type-2 isoform X1 [K04388; EC 2.7.11.30]
114865692: TGF-beta receptor type-2-like [K04388; EC 2.7.11.30]
faslg (114854739): tumor necrosis factor ligand superfamily member 6 [K04389]
cd40lg (114864428): CD40 ligand [K04389]
114842188: tumor necrosis factor receptor superfamily member 6 [K04390]
rac1a (114845922): ras-related C3 botulinum toxin substrate 1 [K04392]
rac1b (114860501): ras-related C3 botulinum toxin substrate 1b [K04392]
cdc42l (114842974): cell division cycle 42, like [K04393]
114855655: cell division control protein 42 homolog isoform X1 [K04393]
114859401: cell division control protein 42 homolog isoform X1 [K04393]
114866173: cell division control protein 42 homolog isoform X1 [K04393]
gadd45aa (114845060): growth arrest and DNA-damage-inducible, alpha, a isoform X1 [K04402]
114848999: growth arrest and DNA damage-inducible protein GADD45 beta-like [K04402]
gadd45ab (114853584): growth arrest and DNA-damage-inducible, alpha, b isoform X1 [K04402]
114854665: growth arrest and DNA damage-inducible protein GADD45 beta-like [K04402]
gadd45ga (114863071): growth arrest and DNA-damage-inducible, gamma a [K04402]
114867359: growth arrest and DNA damage-inducible protein GADD45 gamma-like [K04402]
gadd45gb.1 (114867387): growth arrest and DNA-damage-inducible, gamma b, tandem duplicate 1 [K04402]
tab1 (114859929): TGF-beta-activated kinase 1 and MAP3K7-binding protein 1 isoform X1 [K04403]
tab2 (114849544): TGF-beta-activated kinase 1 and MAP3K7-binding protein 2 isoform X1 [K04404]
ecsit (114845224): evolutionarily conserved signaling intermediate in Toll pathway [K04405]
114870599: mitogen-activated protein kinase kinase kinase kinase 3-like isoform X1 [K04406; EC 2.7.11.1]
114843225: mitogen-activated protein kinase kinase kinase kinase 4-like isoform X1 [K04407; EC 2.7.11.1]
114847509: mitogen-activated protein kinase kinase kinase kinase 4-like isoform X1 [K04407; EC 2.7.11.1]
si:zfos-2326c3.2 (114864288): mitogen-activated protein kinase kinase kinase kinase 4 isoform X1 [K04407; EC 2.7.11.1]
pak1 (114867846): serine/threonine-protein kinase PAK 1 isoform X1 [K04409; EC 2.7.11.1]
114848280: serine/threonine-protein kinase PAK 2-like [K04410; EC 2.7.11.1]
114848975: serine/threonine-protein kinase PAK 2-like [K04410; EC 2.7.11.1]
pak2b (114853257): serine/threonine-protein kinase PAK 2b [K04410; EC 2.7.11.1]
114855703: serine/threonine-protein kinase 4-like [K04411]
stk3 (114865454): serine/threonine-protein kinase 3 [K04412]
map4k2 (114845387): mitogen-activated protein kinase kinase kinase kinase 2 isoform X1 [K04414; EC 2.7.11.1]
map3k8 (114854157): mitogen-activated protein kinase kinase kinase 8 [K04415; EC 2.7.11.25]
map3k9 (114848375): LOW QUALITY PROTEIN: mitogen-activated protein kinase kinase kinase 9 [K04417; EC 2.7.11.25]
map3k10 (114867833): mitogen-activated protein kinase kinase kinase 10 [K04418; EC 2.7.11.25]
114870725: mitogen-activated protein kinase kinase kinase 11 [K04419; EC 2.7.11.25]
map3k2 (114845767): mitogen-activated protein kinase kinase kinase 2 isoform X1 [K04420; EC 2.7.11.25]
map3k22 (114853752): mitogen-activated protein kinase kinase kinase 22 [K04421; EC 2.7.11.25]
map3k3 (114860371): mitogen-activated protein kinase kinase kinase 3 [K04421; EC 2.7.11.25]
map3k13 (114847185): mitogen-activated protein kinase kinase kinase 13 [K04422; EC 2.7.11.25]
114856403: mitogen-activated protein kinase kinase kinase 12-like [K04423; EC 2.7.11.25]
map3k12 (114858871): mitogen-activated protein kinase kinase kinase 12 [K04423; EC 2.7.11.25]
114843851: mitogen-activated protein kinase kinase kinase 20-like [K04424; EC 2.7.11.25]
map3k20a (114847210): mitogen-activated protein kinase kinase kinase 20 isoform X1 [K04424; EC 2.7.11.25]
si:ch211-1i11.3 (114843264): mitogen-activated protein kinase kinase kinase 5 isoform X1 [K04426; EC 2.7.11.25]
map3k5 (114850059): mitogen-activated protein kinase kinase kinase 5 [K04426; EC 2.7.11.25]
114848301: mitogen-activated protein kinase kinase kinase 7-like [K04427; EC 2.7.11.25]
map3k7 (114849393): mitogen-activated protein kinase kinase kinase 7 isoform X1 [K04427; EC 2.7.11.25]
map3k4 (114870830): mitogen-activated protein kinase kinase kinase 4 isoform X1 [K04428; EC 2.7.11.25]
taok2b (114846057): serine/threonine-protein kinase TAO2 isoform X1 [K04429; EC 2.7.11.1]
114860082: serine/threonine-protein kinase TAO2-like isoform X1 [K04429; EC 2.7.11.1]
taok3a (114861603): serine/threonine-protein kinase TAO3 isoform X1 [K04429; EC 2.7.11.1]
taok3b (114866456): serine/threonine-protein kinase TAO3 [K04429; EC 2.7.11.1]
taok1a (114867716): serine/threonine-protein kinase TAO1 [K04429; EC 2.7.11.1]
taok1b (114869805): LOW QUALITY PROTEIN: serine/threonine-protein kinase TAO1 [K04429; EC 2.7.11.1]
map2k4b (114845946): dual specificity mitogen-activated protein kinase kinase 4b isoform X1 [K04430; EC 2.7.12.2]
map2k4a (114860625): dual specificity mitogen-activated protein kinase kinase 4a isoform X2 [K04430; EC 2.7.12.2]
map2k7 (114863852): dual specificity mitogen-activated protein kinase kinase 7 isoform X1 [K04431; EC 2.7.12.2]
map2k6 (114846339): dual specificity mitogen-activated protein kinase kinase 6 isoform X1 [K04433; EC 2.7.12.2]
114860381: dual specificity mitogen-activated protein kinase kinase 6-like isoform X1 [K04433; EC 2.7.12.2]
mapk8ip1b (114852376): mitogen-activated protein kinase 8 interacting protein 1 [K04434]
mapk8ip1a (114857371): mitogen-activated protein kinase 8 interacting protein 1 [K04434]
mapk8ip3 (114859950): mitogen-activated protein kinase 8 interacting protein 3 [K04436]
flna (114858520): filamin-A isoform X1 [K04437]
crkl (114867044): crk-like protein [K04438]
crk (114867805): adapter molecule crk [K04438]
114869270: C-crk adapter molecule crk [K04438]
arrb2b (114849322): beta-arrestin [K04439]
114869054: beta-arrestin [K04439]
mapk8a (114841906): mitogen-activated protein kinase 8 isoform X1 [K04440; EC 2.7.11.24]
mapk8b (114845408): mitogen-activated protein kinase 8 isoform X1 [K04440; EC 2.7.11.24]
mapk9 (114864012): mitogen-activated protein kinase 9 isoform X1 [K04440; EC 2.7.11.24]
mapk10 (114867198): mitogen-activated protein kinase 10 isoform X1 [K04440; EC 2.7.11.24]
mapk14b (114855788): mitogen-activated protein kinase 14B isoform X1 [K04441; EC 2.7.11.24]
mapk12a (114857567): mitogen-activated protein kinase 12 [K04441; EC 2.7.11.24]
mapk13 (114858494): mitogen-activated protein kinase 13 isoform X1 [K04441; EC 2.7.11.24]
mapk14a (114859152): mitogen-activated protein kinase 14A isoform X1 [K04441; EC 2.7.11.24]
zgc:171775 (114859326): STKc_p38 domain-containing protein [K04441; EC 2.7.11.24]
114861856: mitogen-activated protein kinase 12-like [K04441; EC 2.7.11.24]
mapk11 (114861857): mitogen-activated protein kinase 11 isoform X6 [K04441; EC 2.7.11.24]
mapkapk5 (114862018): MAP kinase-activated protein kinase 5 [K04442; EC 2.7.11.1]
mapkapk2a (114855768): MAP kinase-activated protein kinase 2 [K04443; EC 2.7.11.1]
mapkapk3 (114855106): MAP kinase-activated protein kinase 3 [K04444; EC 2.7.11.1]
114855186: MAP kinase-activated protein kinase 2-like [K04444; EC 2.7.11.1]
rps6ka5 (114848317): ribosomal protein S6 kinase alpha-5 isoform X1 [K04445; EC 2.7.11.1]
114843298: nuclear factor of activated T-cells, cytoplasmic 1-like isoform X1 [K04446]
nfatc1 (114865898): nuclear factor of activated T-cells, cytoplasmic 1 [K04446]
114844877: transcription factor Jun-like [K04448]
jun (114854282): transcription factor AP-1 isoform X2 [K04448]
june (114867319): junE proto-oncogene, AP-1 transcription factor subunit [K04448]
114844828: transcription factor JunD-like [K04449]
114853631: transcription factor JunD-like [K04449]
atf2 (114847325): cyclic AMP-dependent transcription factor ATF-2 isoform X1 [K04450]
114846247: cellular tumor antigen p53-like isoform X1 [K04451]
tp53 (114850503): cellular tumor antigen p53 [K04451]
114860643: cellular tumor antigen p53-like [K04451]
ddit3 (114855708): DNA damage-inducible transcript 3 protein [K04452]
114848955: protein max-like isoform X1 [K04453]
max (114849347): protein max isoform X1 [K04453]
mef2cb (114862076): myocyte enhancer factor 2cb isoform X7 [K04454]
mef2ca (114867419): myocyte-specific enhancer factor 2C isoform X1 [K04454]
114866463: heat shock protein beta-1-like [K04455]
hspb1 (114869034): heat shock protein beta-1 [K04455]
akt3a (114841965): RAC-gamma serine/threonine-protein kinase isoform X1 [K04456; EC 2.7.11.1]
akt1 (114848934): RAC-alpha serine/threonine-protein kinase [K04456; EC 2.7.11.1]
akt3b (114862981): RAC-gamma serine/threonine-protein kinase [K04456; EC 2.7.11.1]
akt2 (114868391): RAC-beta serine/threonine-protein kinase [K04456; EC 2.7.11.1]
114869279: RAC-beta serine/threonine-protein kinase-like [K04456; EC 2.7.11.1]
ppm1aa (114848036): protein phosphatase 1A isoform X1 [K04457; EC 3.1.3.16]
ppm1na (114867786): protein phosphatase, Mg2+/Mn2+ dependent, 1Na (putative) isoform X1 [K04457; EC 3.1.3.16]
ppm1nb (114869558): protein phosphatase, Mg2+/Mn2+ dependent, 1Nb (putative) isoform X2 [K04457; EC 3.1.3.16]
ptprr (114862505): receptor-type tyrosine-protein phosphatase R [K04458; EC 3.1.3.48]
dusp7 (114855016): dual specificity protein phosphatase 7 [K04459; EC 3.1.3.16, 3.1.3.48]
dusp8a (114857108): dual specificity protein phosphatase 8 isoform X1 [K04459; EC 3.1.3.16, 3.1.3.48]
114858316: LOW QUALITY PROTEIN: dual specificity protein phosphatase 7-like [K04459; EC 3.1.3.16, 3.1.3.48]
dusp5 (114860263): dual specificity protein phosphatase 5 [K04459; EC 3.1.3.16, 3.1.3.48]
si:ch211-195b15.8 (114860394): dual specificity protein phosphatase 8 [K04459; EC 3.1.3.16, 3.1.3.48]
dusp2 (114861552): dual specificity protein phosphatase 2 [K04459; EC 3.1.3.16, 3.1.3.48]
dusp16 (114862855): dual specificity protein phosphatase 16 [K04459; EC 3.1.3.16, 3.1.3.48]
dusp4 (114867199): dual specificity protein phosphatase 4 [K04459; EC 3.1.3.16, 3.1.3.48]
ppp5c (114867973): serine/threonine-protein phosphatase 5 [K04460; EC 3.1.3.16]
ppm1bb (114845855): protein phosphatase 1bb isoform X1 [K04461; EC 3.1.3.16]
ppm1ba (114870352): protein phosphatase 1B isoform X1 [K04461; EC 3.1.3.16]
mecom (114868635): histone-lysine N-methyltransferase MECOM isoform X1 [K04462; EC 2.1.1.367]
map2k5 (114852089): dual specificity mitogen-activated protein kinase kinase 5 isoform X1 [K04463; EC 2.7.12.2]
mapk7 (114845515): mitogen-activated protein kinase 7 [K04464; EC 2.7.11.24]
114856029: probable nuclear hormone receptor HR38 [K04465]
nr4a1 (114859076): nuclear receptor subfamily 4 group A member 1 [K04465]
map3k14b (114845633): mitogen-activated protein kinase kinase kinase 14 isoform X1 [K04466; EC 2.7.11.25]
map3k14a (114860603): mitogen-activated protein kinase kinase kinase 14 isoform X1 [K04466; EC 2.7.11.25]
114845361: inhibitor of nuclear factor kappa-B kinase subunit alpha-like isoform X1 [K04467; EC 2.7.11.10]
114870842: inhibitor of nuclear factor kappa-B kinase subunit alpha-like [K04467; EC 2.7.11.10]
114860083: serine/threonine-protein kinase NLK2-like [K04468; EC 2.7.11.24]
114860653: LOW QUALITY PROTEIN: serine/threonine-protein kinase NLK2-like [K04468; EC 2.7.11.24]
nlk2 (114867506): serine/threonine-protein kinase NLK isoform X1 [K04468; EC 2.7.11.24]
nfkb2 (114841988): LOW QUALITY PROTEIN: nuclear factor NF-kappa-B p100 subunit [K04469]
114863211: interleukin 1 beta [K04519]
insb (114864486): preproinsulin b [K04526]
114869723: insulin [K04526]
ins (114869891): insulin isoform X1 [K04526]
insra (114844025): insulin receptor a [K04527; EC 2.7.10.1]
insrb (114854523): insulin receptor b [K04527; EC 2.7.10.1]
tgfbr1b (114853302): TGF-beta receptor type-1b isoform X1 [K04674; EC 2.7.11.30]
114868316: interleukin 1 receptor accessory protein [K04723]
myd88 (114854334): myeloid differentiation primary response protein MyD88 [K04729]
irak1 (114858597): interleukin-1 receptor-associated kinase 1 isoform X2 [K04730; EC 2.7.11.1]
irak4 (114857648): interleukin-1 receptor-associated kinase 4 [K04733; EC 2.7.11.1]
rela (114851349): transcription factor p65 isoform X1 [K04735]
cacna1bb (114867109): voltage-dependent calcium channel N type alpha-1B [K04849]
cacna1c (114862070): voltage-dependent calcium channel L type alpha-1C [K04850]
cacna1da (114855133): voltage-dependent calcium channel L type alpha-1D [K04851]
cacna1db (114859479): voltage-dependent calcium channel L type alpha-1D [K04851]
cacna1fb (114858189): voltage-dependent calcium channel L type alpha-1F [K04853]
cacna1fa (114858500): voltage-dependent calcium channel L type alpha-1F [K04853]
cacna1g (114845414): voltage-dependent calcium channel T type alpha-1G [K04854]
cacna1ha (114860797): voltage-dependent calcium channel T type alpha-1H [K04855]
cacna1ia (114860040): voltage-dependent calcium channel T type alpha-1I [K04856]
114867832: voltage-dependent calcium channel T type alpha-1I [K04856]
114858880: voltage-dependent calcium channel L type alpha-1S [K04857]
114857729: voltage-dependent calcium channel alpha-2/delta-1 [K04858]
cacna2d1a (114862133): voltage-dependent calcium channel alpha-2/delta-1 [K04858]
cacna2d2a (114855023): voltage-dependent calcium channel alpha-2/delta-2 [K04859]
114856153: voltage-dependent calcium channel alpha-2/delta-2 [K04859]
cacna2d3 (114856086): voltage-dependent calcium channel alpha-2/delta-3 [K04860]
cacna2d3a (114858221): voltage-dependent calcium channel alpha-2/delta-3 [K04860]
114857517: voltage-dependent calcium channel alpha-2/delta-4 [K04861]
cacna2d4a (114861611): voltage-dependent calcium channel alpha-2/delta-4 [K04861]
cacnb1 (114859912): voltage-dependent calcium channel beta-1 [K04862]
cacnb2a (114853646): voltage-dependent calcium channel beta-2 [K04863]
cacnb4a (114846903): voltage-dependent calcium channel beta-4 [K04865]
114851089: voltage-dependent calcium channel beta-4 [K04865]
cacng1a (114844160): voltage-dependent calcium channel gamma-1 [K04866]
cacng1b (114860516): voltage-dependent calcium channel gamma-1 [K04866]
114858864: voltage-dependent calcium channel gamma-2 [K04867]
cacng2a (114860451): voltage-dependent calcium channel gamma-2 [K04867]
cacng3a (114852813): voltage-dependent calcium channel gamma-3 [K04868]
cacng3b (114860834): voltage-dependent calcium channel gamma-3 [K04868]
114860255: voltage-dependent calcium channel gamma-4 subunit [K04869]
114860515: voltage-dependent calcium channel gamma-4 subunit-like isoform X1 [K04869]
114859672: voltage-dependent calcium channel gamma-5 [K04870]
cacng5b (114860494): voltage-dependent calcium channel gamma-5 [K04870]
cacng6b (114843641): voltage-dependent calcium channel gamma-6 [K04871]
114866159: voltage-dependent calcium channel gamma-6 [K04871]
cacng7b (114843026): voltage-dependent calcium channel gamma-7 [K04872]
cacng8b (114843431): voltage-dependent calcium channel gamma-8 [K04873]
114866124: voltage-dependent calcium channel gamma-8 [K04873]
erbb2 (114846056): receptor tyrosine-protein kinase erbB-2 [K05083; EC 2.7.10.1]
erbb3a (114855500): receptor tyrosine-protein kinase erbB-3a isoform X1 [K05084; EC 2.7.10.1]
erbb3b (114859178): receptor tyrosine-protein kinase erbB-3b isoform X1 [K05084; EC 2.7.10.1]
114843967: receptor tyrosine-protein kinase erbB-4-like isoform X1 [K05085; EC 2.7.10.1]
114847230: receptor tyrosine-protein kinase erbB-4-like isoform X1 [K05085; EC 2.7.10.1]
igf1rb (114852027): insulin-like growth factor 1b receptor isoform X1 [K05087; EC 2.7.10.1]
igf1ra (114856925): insulin-like growth factor 1a receptor [K05087; EC 2.7.10.1]
pdgfrb (114864577): platelet-derived growth factor receptor beta [K05089; EC 2.7.10.1]
114869682: platelet-derived growth factor receptor beta-like isoform X1 [K05089; EC 2.7.10.1]
csf1ra (114864174): macrophage colony-stimulating factor 1 receptor isoform X1 [K05090; EC 2.7.10.1]
csf1rb (114869681): macrophage colony-stimulating factor 1 receptor 2 [K05090; EC 2.7.10.1]
kitb (114852997): KIT proto-oncogene, receptor tyrosine kinase b [K05091; EC 2.7.10.1]
kita (114854103): mast/stem cell growth factor receptor kita isoform X1 [K05091; EC 2.7.10.1]
flt3 (114854804): LOW QUALITY PROTEIN: receptor-type tyrosine-protein kinase FLT3 [K05092; EC 2.7.10.1]
si:ch211-167j9.5 (114867840): tyrosine kinase receptor Cad96Ca isoform X1 [K05093; EC 2.7.10.1]
fgfr2 (114870459): fibroblast growth factor receptor 2 isoform X2 [K05093; EC 2.7.10.1]
fgfr3 (114848555): fibroblast growth factor receptor 3 isoform X1 [K05094; EC 2.7.10.1]
fgfr4 (114869627): fibroblast growth factor receptor 4 [K05095; EC 2.7.10.1]
flt1 (114854802): vascular endothelial growth factor receptor 1 isoform X1 [K05096; EC 2.7.10.1]
kdrl (114863916): vascular endothelial growth factor receptor kdr-like [K05096; EC 2.7.10.1]
flt4 (114864710): vascular endothelial growth factor receptor 3 isoform X1 [K05097; EC 2.7.10.1]
kdr (114853589): vascular endothelial growth factor receptor 2 isoform X1 [K05098; EC 2.7.10.1]
met (114857516): hepatocyte growth factor receptor [K05099; EC 2.7.10.1]
epha2a (114856065): ephrin type-A receptor 2a [K05103; EC 2.7.10.1]
epha2b (114859053): ephrin type-A receptor 2 isoform X2 [K05103; EC 2.7.10.1]
ret (114870726): proto-oncogene tyrosine-protein kinase receptor Ret [K05126; EC 2.7.10.1]
114842808: vascular endothelial growth factor A [K05448]
pgfa (114849400): vascular endothelial growth factor A [K05448]
vegfab (114850167): vascular endothelial growth factor A [K05448]
vegfba (114864125): vascular endothelial growth factor A [K05448]
114846083: LOW QUALITY PROTEIN: vascular endothelial growth factor C-like [K05449]
pdgfc (114864781): platelet derived growth factor C/D [K05450]
pdgfd (114868399): platelet derived growth factor C/D [K05450]
114863240: glial cell derived neurotrophic factor [K05452]
gdnfa (114866480): glial cell derived neurotrophic factor [K05452]
igf3 (114858699): insulin-like growth factor 3 [K05459]
igf1 (114862460): insulin-like growth factor I isoform X1 [K05459]
hgfb (114857737): hepatocyte growth factor [K05460]
hgfa (114862956): hepatocyte growth factor [K05460]
kitlga (114857544): kit ligand a isoform X1 [K05461]
114861500: KIT ligand [K05461]
efna3b (114842809): ephrin-A [K05462]
efna1b (114843423): ephrin-A [K05462]
si:dkey-246i14.3 (114843439): ephrin-A [K05462]
efna2a (114848206): ephrin-A [K05462]
114854014: ephrin-A [K05462]
efna5b (114861610): ephrin-A [K05462]
efna1a (114865678): ephrin-A [K05462]
efna3a (114866272): ephrin-A [K05462]
114866888: ephrin-A [K05462]
114855469: angiopoietin 1 [K05465]
angpt4 (114856295): angiopoietin 1 [K05465]
angpt1 (114865659): angiopoietin 1 [K05465]
angpt2a (114841754): angiopoietin 2 [K05466]
angpt2b (114865779): angiopoietin 2 [K05466]
cdc25b (114848558): M-phase inducer phosphatase 2 [K05866; EC 3.1.3.48]
ppp3r1b (114857896): calcineurin subunit B type 1b [K06268]
114870679: serine/threonine-protein phosphatase 2B regulatory subunit [K06268]
ikbkb (114861862): inhibitor of nuclear factor kappa-B kinase subunit beta isoform X1 [K07209; EC 2.7.11.10]
ikbkg (114858847): NF-kappa-B essential modulator isoform X1 [K07210]
kras (114856738): GTPase KRas isoform X2 [K07827]
zgc:55558 (114860848): GTPase KRas [K07827]
rras2 (114852594): ras-related protein R-Ras2 isoform X1 [K07830]
rras (114860397): ras-related protein R-Ras [K07830]
mrasa (114847300): Ras-related protein M-Ras [K07831]
114862548: ras-related protein Rap-1b isoform X2 [K07836]
rac2 (114861619): ras-related C3 botulinum toxin substrate 2 isoform X1 [K07860]
114861634: Ras-related C3 botulinum toxin substrate 2 [K07860]
114861642: Ras-related C3 botulinum toxin substrate 2 [K07860]
114861647: Ras-related C3 botulinum toxin substrate 2 [K07860]
114845979: Ras-related C3 botulinum toxin substrate 3 [K07861]
rapgef2b (114863902): Rap guanine nucleotide exchange factor 2 [K08018]
nf1a (114867468): neurofibromin 1 [K08052]
rasa2 (114867734): Ras GTPase-activating protein 2 [K08053]
tgfa (114856313): transforming growth factor, alpha [K08774]
araf (114845646): serine/threonine-protein kinase A-Raf [K08845; EC 2.7.11.1]
relb (114868137): transcription factor RelB isoform X1 [K09253]
114863052: epiregulin [K09784]
rasgrf2a (114866918): Ras-specific guanine nucleotide-releasing factor 2 [K12326]
114846438: RAS guanyl-releasing protein 2 [K12361]
tgfb1a (114867748): transforming growth factor beta-1 [K13375]
tgfb2 (114842806): transforming growth factor beta-2 [K13376]
tgfb5 (114864697): transforming growth factor beta-2 [K13376]
tgfb3 (114847976): transforming growth factor beta-3 [K13377]
114849930: transforming growth factor beta-3 [K13377]
igf2b (114857475): insulin-like growth factor 2 [K13769]
pla2g4ab (114853826): cytosolic phospholipase A2 isoform X2 [K16342; EC 3.1.1.4]
114861077: cytosolic phospholipase A2 gamma-like isoform X1 [K16342; EC 3.1.1.4]
rps6ka4 (114869322): ribosomal protein S6 kinase alpha-4 [K16510; EC 2.7.11.1]
pgfb (114849008): placenta growth factor [K16859]
nfatc3a (114852780): nuclear factor of activated T-cells, cytoplasmic 3 isoform X1 [K17333]
nfatc3b (114857281): nuclear factor of activated T-cells, cytoplasmic 3 [K17333]
pdgfba (114870271): platelet-derived growth factor subunit B [K17386]
map3k21 (114870473): mitogen-activated protein kinase kinase kinase 21 isoform X2 [K17534; EC 2.7.11.25]
dusp3a (114846509): dual specificity protein phosphatase 3 [K17614; EC 3.1.3.16, 3.1.3.48]
114860645: dual specificity protein phosphatase 3-like [K17614; EC 3.1.3.16, 3.1.3.48]
ptpn5 (114857399): tyrosine-protein phosphatase non-receptor type 5 [K18018; EC 3.1.3.48]
114858306: LOW QUALITY PROTEIN: tyrosine-protein phosphatase non-receptor type 7-like [K18019; EC 3.1.3.48]
fgf1a (114863958): fibroblast growth factor 1 [K18496]
fgf2 (114864904): fibroblast growth factor 2 [K18497]
114852795: protein kinase C beta type-like isoform X1 [K19662; EC 2.7.11.13]
114860819: protein kinase C beta type isoform X1 [K19662; EC 2.7.11.13]
prkcg (114843025): protein kinase C alpha type isoform X1 [K19663; EC 2.7.11.13]
dusp10 (114849895): dual specificity protein phosphatase 10 [K20216; EC 3.1.3.16, 3.1.3.48]
dusp1 (114864794): dual specificity protein phosphatase 1 [K21278; EC 3.1.3.16, 3.1.3.48]
dusp6 (114857538): dual specificity protein phosphatase 6 [K21946; EC 3.1.3.16, 3.1.3.48]
114857057: fibroblast growth factor 23 [K22428]
fgf23 (114862982): fibroblast growth factor 23 [K22428]
fgf21 (114845492): fibroblast growth factor 21 [K22429]
fgf19 (114852824): fibroblast growth factor 19 [K22603]
114845135: neurturin [K25414]
